# Protein export - Rickettsia asembonensis
KEGG pathway rase03060
Organism: Rickettsia asembonensis (Prokaryotes > Bacteria > Alphaproteobacteria > Rickettsia)
The steps and any description are KEGG's general ones. This genome's genes are matched to them by orthology.
Only part of this genome's gene assignments is listed here.
Class: Genetic Information Processing > Folding, sorting and degradation

Genes
- PG979_000337: Signal recognition particle receptor FtsY [K03110]
